Acinetobacter lwoffii FDAARGOS_552

Carbohydrate-active enzymes of this genome, by CAZy family (locus or protein name [GenBank protein]).
Taxonomy ID: 28090
Lineage: cellular organisms; Bacteria; Pseudomonadati; Pseudomonadota; Gammaproteobacteria; Moraxellales; Moraxellaceae; Acinetobacter
Glycoside Hydrolases (GH) in 14 proteins; GlycosylTransferases (GT) in 22 proteins; Carbohydrate Esterases (CE) in 2 proteins; Carbohydrate-Binding Modules (CBM) in 4 proteins

GH3
  FOB21_12215 (NagZ) [QGR75328.1]
GH19
  FOB21_04280 [QGR73965.1]
GH23
  FOB21_04330 [QGR76218.1]
  FOB21_07190 [QGR74471.1]
  FOB21_05345 [QGR74157.1]
  FOB21_02295 [QGR73602.1]
  FOB21_05360 [QGR74160.1]
GH23+CBM50+CBM50+CBM50+CBM50+CBM50+CBM50+CBM50+CBM50
  FOB21_14825 [QGR75807.1]
GH24
  FOB21_15140 [QGR75862.1]
GH25
  FOB21_08620 [QGR74726.1]
GH103
  FOB21_04590 (MltB) [QGR74021.1]
  FOB21_10095 [QGR74936.1]
GHnc
  FOB21_04805 (MltG) [QGR74059.1]
  FOB21_04595 [QGR74022.1]
GT2
  FOB21_13960 [QGR75653.1]
GT4
  FOB21_09470 [QGR74825.1]
  FOB21_09555 [QGR74841.1]
  FOB21_12370 [QGR75357.1]
  FOB21_09465 [QGR74824.1]
  FOB21_09475 [QGR74826.1]
  FOB21_09550 [QGR74840.1]
  FOB21_09545 [QGR74839.1]
GT14
  FOB21_09500 (fragment) [QGR74831.1]
GT19
  FOB21_02210 (LpxB) [QGR73586.1]
GT20
  FOB21_13970 [QGR75655.1]
GT25
  FOB21_12515 [QGR75386.1]
GT28
  FOB21_10595 (MurG) [QGR75027.1]
GT30
  FOB21_10715 [QGR75050.1]
GT51
  FOB21_14315 (MtgA) [QGR75714.1]
  FOB21_08090 (PonA) [QGR74630.1]
  FOB21_04100 (MrcB) [QGR73933.1]
GT73
  FOB21_12525 [QGR75388.1]
GT119
  FOB21_02475 (RodA) [QGR73633.1]
  FOB21_08400 (FtsW) [QGR74683.1]
GTnc
  FOB21_12520 [QGR75387.1]
  FOB21_09490 (fragment) [QGR74829.1]
CE4
  FOB21_03675 (PuuE) [QGR73853.1]
CE11
  FOB21_10625 [QGR75033.1]
CBM50
  FOB21_15500 [QGR75923.1]
  FOB21_13275 (LysM) [QGR75525.1]
  FOB21_08700 [QGR74737.1]